Tetrahydrofolate biosynthesis in Haloterrigena alkaliphila

Class: Cofactor biosynthesis. Proteins placed by automatic annotation (unreviewed entries).

Sub-pathway: 2-amino-4-hydroxy-6-hydroxymethyl-7,8-dihydropteridine diphosphate from 7,8-dihydroneopterin triphosphate
Step 3 of 4: dihydroneopterin aldolase (EC 4.1.2.25). Genes: mptD (J0X25_08740, A0A8A2VKV0)
  7,8-dihydroneopterin = 6-hydroxymethyl-7,8-dihydropterin + glycolaldehyde [RHEA:10540]
Step 4 of 4: 2-amino-4-hydroxy-6-hydroxymethyldihydropteridine diphosphokinase (EC 2.7.6.3). Genes: mptE (J0X25_15920, A0A8A2VCE7)
  6-hydroxymethyl-7,8-dihydropterin + ATP = (7,8-dihydropterin-6-yl)methyl diphosphate + AMP + H(+) [RHEA:11412]
